One subsystem of EMBL GEMs Corynebacterium fournierii Marseille P2948, a genome-scale metabolic model of Corynebacterium fournierii Marseille P2948: 52 reactions and 26 genes.
The model file names no subsystems; reactions are grouped by the subsystem or pathway that their identifiers have in BiGG, VMH, KEGG or MetaCyc, so a group may be only a fragment of its pathway.

reaction | equation | compartment | EC | gene rule | PMID
D-alanine-D-alanine ligase (reversible) | 2 D-Alanine + ATP <=> ADP + D-Alanyl-D-alanine + H+ + Phosphate | cytosol | 6.3.2.4 | WP_085957861.1 or WP_085958255.1 | -
UDP-N-acetylmuramoyl-L-alanyl-D-glutamyl-meso-2,6-diaminopimeloyl-D-alanyl-D-alanine synthetase | D-Alanyl-D-alanine + ATP + UDP-N-acetylmuramoyl-L-alanyl-D-gamma-glutamyl-meso-2,6-diaminopimelate => ADP + H+ + Phosphate + UDP-N-acetylmuramoyl-L-alanyl-D-glutamyl-meso-2,6-diaminopimeloyl-D-alanyl-D-alanine | cytosol | 6.3.2.10 | WP_085958261.1 | -
Phospho-N-acetylmuramoyl-pentapeptide-transferase (meso-2,6-diaminopimelate) | Undecaprenyl phosphate + UDP-N-acetylmuramoyl-L-alanyl-D-glutamyl-meso-2,6-diaminopimeloyl-D-alanyl-D-alanine => Undecaprenyl-diphospho-N-acetylmuramoyl-L-alanyl-D-glutamyl-meso-2,6-diaminopimeloyl-D-alanyl-D-alanine + UMP | cytosol | 2.7.8.13 | WP_085958260.1 | -
UDP-N-acetylglucosamine-N-acetylmuramyl-(pentapeptide)pyrophosphoryl-undecaprenol N-acetylglucosamine transferase | UDP-N-acetyl-D-glucosamine + Undecaprenyl-diphospho-N-acetylmuramoyl-L-alanyl-D-glutamyl-meso-2,6-diaminopimeloyl-D-alanyl-D-alanine => H+ + Undecaprenyl-diphospho-N-acetylmuramoyl-(N-acetylglucosamine)-L-ala-D-glu-meso-2,6-diaminopimeloyl-D-ala-D-ala + UDP | cytosol | 2.4.1.227 | WP_085958258.1 | -
Fatty-acid-CoA ligase (decanoate transport via vectoral Co-A coupling) | ATP [cytosol] + CoA [cytosol] + Decanoate (n-C10:0) [periplasm] + H+ [periplasm] => AMP [cytosol] + Decanoyl-CoA (n-C10:0CoA) [cytosol] + H+ [cytosol] + Diphosphate [cytosol] | several | - | WP_085956903.1 or WP_085956925.1 or WP_085958311.1 | -
Fatty-acid-CoA thioesterase (decanoate) | Decanoyl-CoA (n-C10:0CoA) + H2O => CoA + Decanoate (n-C10:0) + H+ | cytosol | 3.1.2.2 | - | -
Fatty-acid-CoA ligase (dodecanoate transport via vectoral Co-A coupling) | ATP [cytosol] + CoA [cytosol] + Dodecanoate (n-C12:0) [periplasm] + H+ [periplasm] => AMP [cytosol] + Dodecanoyl-CoA (n-C12:0CoA) [cytosol] + H+ [cytosol] + Diphosphate [cytosol] | several | - | WP_085956903.1 or WP_085956925.1 or WP_085958311.1 | -
Fatty-acid-CoA ligase (tetradecanoate transport via vectoral Co-A coupling) | ATP [cytosol] + CoA [cytosol] + H+ [periplasm] + Tetradecanoate (n-C14:0) [periplasm] => AMP [cytosol] + H+ [cytosol] + Diphosphate [cytosol] + Tetradecanoyl-CoA (n-C14:0CoA) [cytosol] | several | - | WP_085956903.1 or WP_085956925.1 or WP_085958311.1 | -
Fatty-acid-CoA thioesterase (tetradecanoate) | H2O + Tetradecanoyl-CoA (n-C14:0CoA) => CoA + H+ + Tetradecanoate (n-C14:0) | cytosol | 3.1.2.2 | WP_085957304.1 | -
Fatty-acid-CoA ligase (tetradecenoate transport via vectoral Co-A coupling) | ATP [cytosol] + CoA [cytosol] + H+ [periplasm] + Tetradecenoate (n-C14:1) [periplasm] => AMP [cytosol] + H+ [cytosol] + Diphosphate [cytosol] + Tetradecenoyl-CoA (n-C14:1CoA) [cytosol] | several | - | WP_085956903.1 or WP_085958311.1 | -
Fatty-acid-CoA thioesterase (tetradecenoate) | H2O + Tetradecenoyl-CoA (n-C14:1CoA) => CoA + H+ + Tetradecenoate (n-C14:1) | cytosol | - | - | -
Fatty-acid-CoA ligase (hexadecanoate transport via vectoral Co-A coupling) | ATP [cytosol] + CoA [cytosol] + H+ [periplasm] + Hexadecanoate (n-C16:0) [periplasm] => AMP [cytosol] + H+ [cytosol] + Palmitoyl-CoA (n-C16:0CoA) [cytosol] + Diphosphate [cytosol] | several | - | WP_085956903.1 or WP_085956925.1 or WP_085958311.1 | -
Fatty-acid-CoA thioesterase (hexadecanoate) | H2O + Palmitoyl-CoA (n-C16:0CoA) => CoA + H+ + Hexadecanoate (n-C16:0) | cytosol | 3.1.2.22 | WP_085957304.1 | -
Acyl-[acyl-carrier-protein] synthetase  (n-C16:0) | Acyl carrier protein + ATP + Hexadecanoate (n-C16:0) => AMP + Palmitoyl-ACP (n-C16:0ACP) + Diphosphate | cytosol | 6.2.1.20 | - | -
Fatty-acid-CoA ligase (hexadecenoate transport via vectoral Co-A coupling) | ATP [cytosol] + CoA [cytosol] + H+ [periplasm] + Hexadecenoate (n-C16:1) [periplasm] => AMP [cytosol] + H+ [cytosol] + Hexadecenoyl-CoA (n-C16:1CoA) [cytosol] + Diphosphate [cytosol] | several | - | WP_085956903.1 or WP_085958311.1 | -
Fatty-acid-CoA thioesterase (hexadecenoate) | H2O + Hexadecenoyl-CoA (n-C16:1CoA) => CoA + H+ + Hexadecenoate (n-C16:1) | cytosol | - | WP_085957304.1 | -
Fatty-acid-CoA ligase (octadecanoate transport via vectoral Co-A coupling) | ATP [cytosol] + CoA [cytosol] + H+ [periplasm] + Octadecanoate (n-C18:0) [periplasm] => AMP [cytosol] + H+ [cytosol] + Diphosphate [cytosol] + Stearoyl-CoA (n-C18:0CoA) [cytosol] | several | - | WP_085956903.1 or WP_085958311.1 | -
Fatty-acid-CoA thioesterase (octadecanoate) | H2O + Stearoyl-CoA (n-C18:0CoA) => CoA + H+ + Octadecanoate (n-C18:0) | cytosol | 3.1.2.2 | - | -
Fatty-acid-CoA ligase (octadecenoate transport via vectoral Co-A coupling) | ATP [cytosol] + CoA [cytosol] + H+ [periplasm] + Octadecenoate (n-C18:1) [periplasm] => AMP [cytosol] + H+ [cytosol] + Octadecenoyl-CoA (n-C18:1CoA) [cytosol] + Diphosphate [cytosol] | several | - | WP_085956903.1 or WP_085958311.1 | -
Fatty-acid-CoA thioesterase (octadecenoate) | H2O + Octadecenoyl-CoA (n-C18:1CoA) => CoA + H+ + Octadecenoate (n-C18:1) | cytosol | - | - | -
Fatty-acid-CoA ligase (hexanoate transport via vectoral Co-A coupling) | ATP [cytosol] + CoA [cytosol] + H+ [periplasm] + Hexanoate (n-C6:0) [periplasm] => AMP [cytosol] + H+ [cytosol] + Hexanoyl-CoA (n-C6:0CoA) [cytosol] + Diphosphate [cytosol] | several | - | WP_085956903.1 or WP_085956925.1 or WP_085958311.1 | -
Fatty-acid-CoA thioesterase (hexanoate) | H2O + Hexanoyl-CoA (n-C6:0CoA) => CoA + H+ + Hexanoate (n-C6:0) | cytosol | - | - | -
Fatty-acid-CoA ligase (octanoate transport via vectoral Co-A coupling) | ATP [cytosol] + CoA [cytosol] + H+ [periplasm] + Octanoate (n-C8:0) [periplasm] => AMP [cytosol] + H+ [cytosol] + Octanoyl-CoA (n-C8:0CoA) [cytosol] + Diphosphate [cytosol] | several | - | WP_085956903.1 or WP_085956925.1 or WP_085958311.1 | -
Glucosamine-1-phosphate N-acetyltransferase | Acetyl-CoA + D-Glucosamine 1-phosphate => N-Acetyl-D-glucosamine 1-phosphate + CoA + H+ | cytosol | 2.3.1.157 | WP_085957441.1 | -
UDP-N-acetylglucosamine diphosphorylase | N-Acetyl-D-glucosamine 1-phosphate + H+ + UTP => Diphosphate + UDP-N-acetyl-D-glucosamine | cytosol | 2.7.7.23 | WP_085957441.1 | -
UDP-N-acetylglucosamine 1-carboxyvinyltransferase | Phosphoenolpyruvate + UDP-N-acetyl-D-glucosamine => Phosphate + UDP-N-acetyl-3-O-(1-carboxyvinyl)-D-glucosamine | cytosol | 2.5.1.7 | WP_085958396.1 | -
UDP-N-acetylenolpyruvoylglucosamine reductase | H+ + NADPH + UDP-N-acetyl-3-O-(1-carboxyvinyl)-D-glucosamine => NADP+ + UDP-N-acetylmuramate | cytosol | 1.3.1.98 | WP_085958350.1 | -
UDP-N-acetylmuramoyl-L-alanine synthetase | L-Alanine + ATP + UDP-N-acetylmuramate => ADP + H+ + Phosphate + UDP-N-acetylmuramoyl-L-alanine | cytosol | 6.3.2.8 | WP_085958257.1 | -
UDP-N-acetylmuramoyl-L-alanyl-D-glutamate synthetase | ATP + D-Glutamate + UDP-N-acetylmuramoyl-L-alanine => ADP + H+ + Phosphate + UDP-N-acetylmuramoyl-L-alanyl-D-glutamate | cytosol | 6.3.2.9 | WP_085958524.1 | -
UDP-N-acetylmuramoyl-L-alanyl-D-glutamyl-meso-2,6-diaminopimelate synthetase | Meso-2,6-Diaminoheptanedioate + ATP + UDP-N-acetylmuramoyl-L-alanyl-D-glutamate => ADP + H+ + Phosphate + UDP-N-acetylmuramoyl-L-alanyl-D-gamma-glutamyl-meso-2,6-diaminopimelate | cytosol | 6.3.2.13 | WP_085958262.1 | -
Alpha-D-glucose cytidylyltransferase | CTP + D-Glucose 1-phosphate + H+ <=> Diphosphate + CDP-glucose | cytosol | 2.7.7.33 | - | -
CDP glucose 4 6 dehydratase | CDP-glucose => H2O + CDP-4-dehydro-6-deoxy-D-glucose | cytosol | 4.2.1.45 | - | -
CDP 4 dehydro 6 deoxyglucose reductase | H+ + NADH + CDP-4-dehydro-6-deoxy-D-glucose => H2O + NAD+ + CDP-4-dehydro-3-6-dideoxy-D-glucose | cytosol | - | - | -
CDP abequose synthase | H+ + NADH + CDP-4-dehydro-3-6-dideoxy-D-glucose => NAD+ + CDP-abequose | cytosol | - | - | -
Abequosyl transferase | CDP-abequose + Undecaprenyl diphosphate galactose-rhamnose-mannose => CDP + H+ + Undecaprenyl diphosphate galactose-rhamnose-mannose-abequose | cytosol | - | - | -
O-antigen Acetyl-Transferase | Acetyl-CoA + Undecaprenyl diphosphate galactose-rhamnose-mannose-abequose => CoA + Undecaprenyl diphosphate galactose-rhamnose-mannose-abequose-acetyl | cytosol | - | - | -
Glucose-1-phosphate thymidylyltransferase | DTTP + D-Glucose 1-phosphate + H+ => DTDPglucose + Diphosphate | cytosol | 2.7.7.24 | WP_085956920.1 | -
DTDPglucose 4,6-dehydratase | DTDPglucose => DTDP-4-dehydro-6-deoxy-D-glucose + H2O | cytosol | 4.2.1.46 | WP_085956918.1 or WP_085956983.1 | -
DTDP-4-dehydrorhamnose 3,5-epimerase | DTDP-4-dehydro-6-deoxy-D-glucose => DTDP-4-dehydro-6-deoxy-L-mannose | cytosol | 5.1.3.13 | - | -
DTDP-4-dehydrorhamnose reductase | DTDP-4-dehydro-6-deoxy-L-mannose + H+ + NADPH => DTDP-L-rhamnose + NADP+ | cytosol | 1.1.1.133 | WP_085956919.1 | -
Rhamnosyl transferase | DTDP-L-rhamnose + Undecaprenyl diphosphate galactose => DTDP + H+ + Undecaprenyl diphosphate galactose-rhamnose | cytosol | - | - | -
Mannosyl transferase | GDP-D-mannose + Undecaprenyl diphosphate galactose-rhamnose => GDP + H+ + Undecaprenyl diphosphate galactose-rhamnose-mannose | cytosol | - | - | -
UTP-glucose-1-phosphate uridylyltransferase (irreversible) | D-Glucose 1-phosphate + H+ + UTP => Diphosphate + UDPglucose | cytosol | 2.7.7.9 | WP_085958461.1 | -
UDPglucose 6-dehydrogenase | H2O + 2 NAD+ + UDPglucose => 3 H+ + 2 NADH + UDP-D-glucuronate | cytosol | 1.1.1.22 | WP_085957163.1 | -
Glutamine-fructose-6-phosphate transaminase | D-Fructose 6-phosphate + L-Glutamine => D-Glucosamine 6-phosphate + L-Glutamate | cytosol | 2.6.1.16 | WP_085956800.1 | -
Phosphoglucosamine mutase | D-Glucosamine 1-phosphate <=> D-Glucosamine 6-phosphate | cytosol | 5.4.2.10 | - | -
Glutamate racemase | D-Glutamate <=> L-Glutamate | cytosol | 5.1.1.3 | WP_085956753.1 | -
Myo-inositol 1-phosphatase | H2O + 1D-myo-Inositol 1-phosphate => Myo-Inositol + Phosphate | cytosol | 3.1.3.25 | WP_085958221.1 | -
Undecaprenyl-diphosphatase | H2O + Undecaprenyl diphosphate => H+ + Phosphate + Undecaprenyl phosphate | cytosol | - | WP_085958484.1 | -
Undecaprenol-phosphate galactosephosphotransferase | 2 H+ + Undecaprenyl phosphate + UDPgalactose => UMP + Undecaprenyl diphosphate galactose | cytosol | - | - | -
GDP-mannose phyrophosphatase | GDP-D-mannose + H2O => GMP + 2 H+ + D-Mannose 1-phosphate | cytosol | 3.6.1.21 | - | -
Mannose-1-phosphate guanylyltransferase (GDP) | GDP + H+ + D-Mannose 1-phosphate => GDP-D-mannose + Phosphate | cytosol | 2.7.7.22 | WP_085957730.1 | -

Subsystem: Cell Envelope Biosynthesis